GMP biosynthesis in Paraburkholderia pallida

Class: Purine metabolism. Proteins placed by automatic annotation (unreviewed entries).

Sub-pathway: GMP from XMP (L-Gln route)
Step 1 of 1: GMP synthase (glutamine-hydrolyzing) (EC 6.3.5.2). Genes: guaA (E1956_11300, A0A4P7CUW2)
  XMP + L-glutamine + ATP + H2O = GMP + L-glutamate + AMP + diphosphate + 2 H(+) [RHEA:11680]
